Organism: Tatumella ptyseos ATCC 33301. Proteins placed by automatic annotation (unreviewed entries).

Member: ribonucleoside-diphosphate reductase (EC 1.17.4.1). Genes: GTPT_1725 (A0A085JH47)
  a 2'-deoxyribonucleoside 5'-diphosphate + [thioredoxin]-disulfide + H2O = a ribonucleoside 5'-diphosphate + [thioredoxin]-dithiol [RHEA:23252]
Other members. Genes: nrdB (GTPT_1724, A0A085JH46)

Pathway: DNA replication (genetic information processing) in Tatumella ptyseos ATCC 33301.
